Organism: Anopheles aquasalis. Proteins placed by automatic annotation (unreviewed entries).

Member: carnitine O-palmitoyltransferase (EC 2.3.1.21). Genes: T1E8A7
  (R)-carnitine + hexadecanoyl-CoA = O-hexadecanoyl-(R)-carnitine + CoA [RHEA:12661]
  4,8-dimethylnonanoyl-CoA + (R)-carnitine = O-4,8-dimethylnonanoyl-(R)-carnitine + CoA [RHEA:44860]
Member: enoyl-CoA hydratase (EC 4.2.1.17); 3-hydroxyacyl-CoA dehydrogenase (EC 1.1.1.35); long-chain-3-hydroxyacyl-CoA dehydrogenase (EC 1.1.1.211). Genes: T1DQ42
  a (3S)-3-hydroxyacyl-CoA = a (2E)-enoyl-CoA + H2O [RHEA:16105]
  a (3S)-3-hydroxyacyl-CoA + NAD(+) = a 3-oxoacyl-CoA + NADH + H(+) [RHEA:22432]
  a 4-saturated-(3S)-3-hydroxyacyl-CoA = a (3E)-enoyl-CoA + H2O [RHEA:20724]
  (3S)-hydroxyhexadecanoyl-CoA + NAD(+) = 3-oxohexadecanoyl-CoA + NADH + H(+) [RHEA:31159]
  (3S)-hydroxydecanoyl-CoA + NAD(+) = 3-oxodecanoyl-CoA + NADH + H(+) [RHEA:31187]
  (3S)-hydroxyoctanoyl-CoA + NAD(+) = 3-oxooctanoyl-CoA + NADH + H(+) [RHEA:31195]
  (3S)-hydroxyhexadecanoyl-CoA = (2E)-hexadecenoyl-CoA + H2O [RHEA:31163]
  (3S)-hydroxyoctanoyl-CoA = (2E)-octenoyl-CoA + H2O [RHEA:31199]
  (3S)-3-hydroxydodecanoyl-CoA + NAD(+) = 3-oxododecanoyl-CoA + NADH + H(+) [RHEA:31179]
  (3S)-3-hydroxydodecanoyl-CoA = (2E)-dodecenoyl-CoA + H2O [RHEA:31075]
  (3S)-hydroxytetradecanoyl-CoA + NAD(+) = 3-oxotetradecanoyl-CoA + NADH + H(+) [RHEA:31167]
  1'-[1,2-di-(9Z,12Z-octadecadienoyl)-sn-glycero-3-phospho]-3'-[1-(9Z,12Z-octadecadienoyl)-sn-glycero-3-phospho]-glycerol + hexadecanoyl-CoA = 1'-[1,2-di-(9Z,12Z-octadecadienoyl)-sn-glycero-3-phospho]-3'-[1-(9Z,12Z-octadecadienoyl)-2-hexadecanoyl-sn-glycero-3-phospho]-glycerol + CoA [RHEA:43680]
  a long-chain (3S)-3-hydroxy fatty acyl-CoA + NAD(+) = a long-chain 3-oxo-fatty acyl-CoA + NADH + H(+) [RHEA:52656]
  1'-[1,2-di-(9Z,12Z-octadecadienoyl)-sn-glycero-3-phospho]-3'-[1-(9Z,12Z-octadecadienoyl)-sn-glycero-3-phospho]-glycerol + (9Z)-octadecenoyl-CoA = 1'-[1,2-di-(9Z,12Z-octadecadienoyl)-sn-glycero-3-phospho]-3'-[1-(9Z,12Z-octadecadienoyl)-2-(9Z-octadecenoyl)-sn-glycero-3-phospho]-glycerol + CoA [RHEA:43676]
  1'-[1,2-di-(9Z,12Z-octadecadienoyl)-sn-glycero-3-phospho]-3'-[1-(9Z,12Z-octadecadienoyl)-sn-glycero-3-phospho]-glycerol + (9Z,12Z)-octadecadienoyl-CoA = 1',3'-bis-[1,2-di-(9Z,12Z-octadecadienoyl)-sn-glycero-3-phospho]-glycerol + CoA [RHEA:43672]
Member. Genes: T1DK29
  (3E,5Z)-octadienoyl-CoA = (2E,4E)-octadienoyl-CoA [RHEA:45244]
  (3E,5Z,8Z,11Z,14Z)-eicosapentaenoyl-CoA = (2E,4E,8Z,11Z,14Z)-eicosapentaenoyl-CoA [RHEA:45224]

Pathway: fatty acid beta-oxidation (lipid metabolism) in Anopheles aquasalis.
